Pathway: Bacterial chemotaxis - Chromobacterium rhizoryzae
KEGG pathway crz02030
Organism: Chromobacterium rhizoryzae (Prokaryotes > Bacteria > Betaproteobacteria > Chromobacterium)
The steps and any description are KEGG's general ones. This genome's genes are matched to them by orthology.
Class: Cellular Processes > Cell motility

Interactions and regulation (reference wiring, genes placed by orthology)
- Key: -> activation, -| inhibition, => induced expression, =| repressed expression, --- binding, -+- dissociation, ..> indirect effect, -/- lost interaction, ... state change.
- D1345_04890 [cheA] group (D1345_04890 [cheA], D1345_04935 [cheA], D1345_11260 [cheA], D1345_18525 [cheA]) -> cheY group (cheY, D1345_04930 [cheY], D1345_12845 [cheY], D1345_18515 [cheY]); D1345_11240 [cheB] group (D1345_11240 [cheB], D1345_13110 [cheB], D1345_04955 [cheB], D1345_18550 [cheB]); D1345_04905 [cheV]/D1345_04910 [cheV] (phosphorylation)
- D1345_11240 [cheB] group -> D1345_02120 [mcp] group (D1345_02120 [mcp], D1345_02135 [mcp], D1345_05320 [mcp], D1345_07430 [mcp], D1345_03850 [mcp], D1345_04055 [mcp], D1345_08975 [mcp], D1345_09665 [mcp], D1345_10705 [mcp], D1345_13395 [mcp], D1345_11235 [mcp], D1345_11255 [mcp], D1345_11270 [mcp], D1345_11275 [mcp], D1345_11285 [mcp], D1345_11300 [mcp], D1345_11305 [mcp], D1345_11970 [mcp], D1345_16065 [mcp], D1345_17710 [mcp], D1345_11660 [mcp], D1345_22270 [mcp], D1345_15055 [mcp], D1345_15115 [mcp], D1345_20985 [mcp], D1345_21640 [mcp], D1345_22600 [mcp], D1345_18530 [mcp], D1345_18540 [mcp], D1345_19500 [mcp], D1345_01400 [mcp], D1345_02295 [mcp], D1345_04945 [mcp]); D1345_13410 [aer] (demethylation, inhibition)
- D1345_13410 [aer] -> the complex of D1345_04940 [cheW]/D1345_11250 [cheW]/D1345_18535 [cheW] + D1345_04890 [cheA] group
- D1345_02120 [mcp] group -> the complex of D1345_04940 [cheW]/D1345_11250 [cheW]/D1345_18535 [cheW] + D1345_04890 [cheA] group
- cheY group ..> the complex of fliN + fliM/D1345_15230 [fliM] + fliG
- the complex of fliN + fliM/D1345_15230 [fliM] + fliG ..> the complex of motA/D1345_17805 [motA] + motB/motD/D1345_15160 [motB]
- cheD/D1345_18545 [cheD] -> D1345_02120 [mcp] group; D1345_13410 [aer]
- D1345_11245 [cheR]/D1345_03560 [cheR]/D1345_04950 [cheR] -> D1345_02120 [mcp] group; D1345_13410 [aer] (methylation, inhibition)
- cheZ -| cheY group (dephosphorylation)
- fliN -| cheY group (dephosphorylation)
- D-Ribose -> rbsB/D1345_12760 [rbsB]/D1345_22310 [rbsB]
- Dipeptide -> D1345_11855 [dppA] group (D1345_11855 [dppA], D1345_11430 [dppA], D1345_05015 [dppA], D1345_17610 [dppA])

Genes
- D1345_02120: methyl-accepting chemotaxis protein [K03406]
- D1345_02135: methyl-accepting chemotaxis protein [K03406]
- D1345_05320: methyl-accepting chemotaxis protein [K03406]
- D1345_07430: methyl-accepting chemotaxis protein [K03406]
- D1345_03850: methyl-accepting chemotaxis protein [K03406]
- D1345_04055: HAMP domain-containing protein [K03406]
- D1345_08975: methyl-accepting chemotaxis protein [K03406]
- D1345_09665: methyl-accepting chemotaxis protein [K03406]
- D1345_10705: methyl-accepting chemotaxis protein [K03406]
- D1345_13395: PAS domain S-box protein [K03406]
- D1345_11235: methyl-accepting chemotaxis protein [K03406]
- D1345_11255: methyl-accepting chemotaxis protein [K03406]
- D1345_11270: methyl-accepting chemotaxis protein [K03406]
- D1345_11275: methyl-accepting chemotaxis protein [K03406]
- D1345_11285: methyl-accepting chemotaxis protein [K03406]
- D1345_11300: methyl-accepting chemotaxis protein [K03406]
- D1345_11305: methyl-accepting chemotaxis protein [K03406]
- D1345_11970: methyl-accepting chemotaxis protein [K03406]
- D1345_16065: hypothetical protein [K03406]
- D1345_17710: methyl-accepting chemotaxis protein [K03406]
- D1345_11660: methyl-accepting chemotaxis protein [K03406]
- D1345_22270: methyl-accepting chemotaxis protein [K03406]
- D1345_15055: methyl-accepting chemotaxis protein [K03406]
- D1345_15115: PAS domain S-box protein [K03406]
- D1345_20985: methyl-accepting chemotaxis protein [K03406]
- D1345_21640: methyl-accepting chemotaxis protein [K03406]
- D1345_22600: methyl-accepting chemotaxis protein [K03406]
- D1345_18530: methyl-accepting chemotaxis protein [K03406]
- D1345_18540: hypothetical protein [K03406]
- D1345_19500: methyl-accepting chemotaxis protein [K03406]
- D1345_01400: methyl-accepting chemotaxis protein [K03406]
- D1345_02295: methyl-accepting chemotaxis protein [K03406]
- D1345_04945: methyl-accepting chemotaxis protein [K03406]
- D1345_13410: PAS domain S-box protein [K03776]
- D1345_12760: sugar ABC transporter substrate-binding protein [K10439]
- rbsB (D1345_13005): ribose ABC transporter substrate-binding protein RbsB [K10439]
- D1345_22310: ABC transporter [K10439]
- D1345_11855: ABC transporter substrate-binding protein [K12368]
- D1345_11430: ABC transporter substrate-binding protein [K12368]
- D1345_05015: ABC transporter substrate-binding protein [K12368]
- D1345_17610: ABC transporter substrate-binding protein [K12368]
- D1345_04890: chemotaxis protein CheA [K03407; EC 2.7.13.3]
- D1345_04935: chemotaxis protein CheA [K03407; EC 2.7.13.3]
- D1345_11260: chemotaxis protein CheA [K03407; EC 2.7.13.3]
- D1345_18525: chemotaxis protein CheA [K03407; EC 2.7.13.3]
- D1345_04940: chemotaxis protein CheW [K03408]
- D1345_11250: purine-binding chemotaxis protein CheW [K03408]
- D1345_18535: purine-binding chemotaxis protein CheW [K03408]
- cheY (D1345_04900): chemotaxis protein CheY [K03413]
- D1345_04930: response regulator [K03413]
- D1345_12845: response regulator [K03413]
- D1345_18515: response regulator [K03413]
- cheZ (D1345_04895): protein phosphatase CheZ [K03414]
- D1345_11240: chemotaxis response regulator protein-glutamate methylesterase [K03412; EC 3.1.1.61, 3.5.1.44]
- D1345_13110: chemotaxis protein CheB [K03412; EC 3.1.1.61, 3.5.1.44]
- D1345_04955: chemotaxis response regulator protein-glutamate methylesterase [K03412; EC 3.1.1.61, 3.5.1.44]
- D1345_18550: chemotaxis response regulator protein-glutamate methylesterase [K03412; EC 3.1.1.61, 3.5.1.44]
- D1345_04905: chemotaxis signal transduction protein CheV [K03415]
- D1345_04910: chemotaxis protein CheV [K03415]
- cheD (D1345_04960): chemoreceptor glutamine deamidase CheD [K03411; EC 3.5.1.44]
- D1345_18545: chemotaxis protein CheD [K03411; EC 3.5.1.44]
- D1345_11245: protein-glutamate O-methyltransferase CheR [K00575; EC 2.1.1.80]
- D1345_03560: chemotaxis protein CheR [K00575; EC 2.1.1.80]
- D1345_04950: methyltransferase domain-containing protein [K00575; EC 2.1.1.80]
- fliG (D1345_15215): flagellar motor switch protein FliG [K02410]
- fliG (D1345_13090): flagellar motor switch protein FliG [K02410]
- D1345_15230: flagellar motor switch protein FliM [K02416]
- fliM (D1345_13060): flagellar motor switch protein FliM [K02416]
- fliN (D1345_15235): flagellar motor switch protein FliN [K02417]
- fliN (D1345_13055): flagellar motor switch protein FliN [K02417]
- motA (D1345_07790): flagellar motor stator protein MotA [K02556]
- D1345_17805: flagellar motor protein [K02556]
- motA (D1345_13190): flagellar motor stator protein MotA [K02556]
- motA (D1345_15165): flagellar motor stator protein MotA [K02556]
- motB (D1345_07795): motility protein MotB [K02557]
- motD (D1345_14870): flagellar motor protein MotD [K02557]
- D1345_15160: histidine kinase [K02557]
